Organism: Amblyomma sculptum. Proteins placed by automatic annotation (unreviewed entries).

Member: L-serine-phosphatidylethanolamine phosphatidyltransferase (EC 2.7.8.29). Genes: A0A1E1XR58
  a 1,2-diacyl-sn-glycero-3-phosphoethanolamine + L-serine = a 1,2-diacyl-sn-glycero-3-phospho-L-serine + ethanolamine [RHEA:27606]

Pathway: phosphatidylserine biosynthesis (phospholipid metabolism) in Amblyomma sculptum.
